Organism: Brachypodium distachyon
Source: MapMan bin assignment (PLAZA 5.0)

Genes assigned to this bin (2):
- LOC100823139 (copper transport protein ATX1)
- LOC100843688 (copper transport protein ATX1)

MapMan bin: Nutrient uptake > metal homeostasis > copper > uptake transport > copper chaperone (CCH)
Identifier: 25.4.3.2.2
Parent bin: Nutrient uptake > metal homeostasis > copper > uptake transport
